Organism: Corchorus capsularis
Source: CcapsularisCyc enzyme list, placed on PMN pathways by enzyme name (computationally predicted pathway/genome database)

Steps:
1. feruloyl-CoA + 16-hydroxypalmitate => coenzyme A + 16-feruloyloxypalmitate (EC 2.3.1.188)
   enzyme: omega-hydroxypalmitate O-feruloyl transferase, encoded by CCACVL1_09321, CCACVL1_10183, CCACVL1_25752, CCACVL1_23394, CCACVL1_04444

Genes (5): CCACVL1_09321, CCACVL1_10183, CCACVL1_25752, CCACVL1_23394, CCACVL1_04444

This is the pathway esterified suberin biosynthesis

Identifier: PWY-7120
Pathway class: Metabolic Clusters; Plant Cell Structures
Linked pathways: 16-hydroxypalmitate -> suberin monomers biosynthesis
Evidence in the reference record: experimental
References: PMID 19759341, 19846769, 17259262

Summary (from the reference record of this pathway):
Suberin is a polymeric plant cell wall constituent mainly found in the epidermal tissues of underground plant parts. Suberin consists of two domains, a polyaromatic and a polyaliphatic domain. The polyaromatics are predominately located within the primary cell wall, and the polyaliphatics are located between the primary cell wall and the plasmalemma. The two domains are supposed to be cross-linked. Esterification of the different aliphatic monomers to the aromatic components and glycerol may be an important means of achieving the cross-linking that is required to form a protective hydrophobic polymeric matrix [PMID 19846769].
